A KEGG organism pathway
Organism: Amycolatopsis mediterranei S699 (Prokaryotes > Bacteria > Actinomycetota > Amycolatopsis)
Projected from a reference pathway through KEGG orthologs, so not all of it need apply to this organism.

Reactions
  Cholesterol => Cholest-4-en-3-one. Cholesterol + Oxygen <=> Cholest-4-en-3-one + Hydrogen peroxide (R01459, EC 1.1.3.6). Catalysed by cholesterol oxidase: AMES_7394, AMES_0773, AMES_1543.
  Cholest-4-en-3-one => Delta4-Dafachronic acid. Cholest-4-en-3-one + 6 Reduced ferredoxin + 6 H+ + 3 Oxygen <=> Delta4-Dafachronic acid + 6 Oxidized ferredoxin + 4 H2O (R11357, EC 1.14.15.29). Catalysed by cholest-4-en-3-one 26-monooxygenase: AMES_2524.
  Androstenedione => Androsta-1,4-diene-3,17-dione. Androstenedione + Acceptor <=> Androsta-1,4-diene-3,17-dione + Reduced acceptor (R09884, EC 1.3.99.4). Catalysed by 3-oxosteroid 1-dehydrogenase: AMES_2492, AMES_7073, AMES_1337.
  Androsta-1,4-diene-3,17-dione => 9alpha-Hydroxyandrosta-1,4-diene-3,17-dione. Androsta-1,4-diene-3,17-dione + 2 Reduced ferredoxin + 2 H+ + Oxygen <=> 9alpha-Hydroxyandrosta-1,4-diene-3,17-dione + 2 Oxidized ferredoxin + H2O (R09860, EC 1.14.15.30). Catalysed by 3-ketosteroid 9alpha-monooxygenase subunit A: AMES_2491; 3-ketosteroid 9alpha-monooxygenase subunit B: AMES_2489.
  3-Hydroxy-9,10-secoandrosta-1,3,5(10)-triene-9,17-dione => 3,4-Dihydroxy-9,10-secoandrosta-1,3,5(10)-triene-9,17-dione. 3-Hydroxy-9,10-secoandrosta-1,3,5(10)-triene-9,17-dione + Reduced FMN + Oxygen <=> 3,4-Dihydroxy-9,10-secoandrosta-1,3,5(10)-triene-9,17-dione + FMN + H2O (R09819, EC 1.14.14.12). Catalysed by 3-hydroxy-9,10-secoandrosta-1,3,5(10)-triene-9,17-dione monooxygenase: AMES_2494, AMES_7077; 3-hydroxy-9,10-secoandrosta-1,3,5(10)-triene-9,17-dione monooxygenase reductase component: AMES_2497, AMES_7078.
  3,4-Dihydroxy-9,10-secoandrosta-1,3,5(10)-triene-9,17-dione => 3-Hydroxy-5,9,17-trioxo-4,5:9,10-disecoandrosta-1(10),2-dien-4-oate. 3,4-Dihydroxy-9,10-secoandrosta-1,3,5(10)-triene-9,17-dione + Oxygen <=> 3-Hydroxy-5,9,17-trioxo-4,5:9,10-disecoandrosta-1(10),2-dien-4-oate (R04597, EC 1.13.11.25). Catalysed by 3,4-dihydroxy-9,10-secoandrosta-1,3,5(10)-triene-9,17-dione 4,5-dioxygenase: AMES_2496.
  3-Hydroxy-5,9,17-trioxo-4,5:9,10-disecoandrosta-1(10),2-dien-4-oate => 3-[(3aS,4S,7aS)-7a-Methyl-1,5-dioxo-octahydro-1H-inden-4-yl]propanoate. 3-Hydroxy-5,9,17-trioxo-4,5:9,10-disecoandrosta-1(10),2-dien-4-oate + H2O <=> 3-[(3aS,4S,7aS)-7a-Methyl-1,5-dioxo-octahydro-1H-inden-4-yl]propanoate + (2Z,4Z)-2-Hydroxyhexa-2,4-dienoate (R09883, EC 3.7.1.17). Catalysed by 4,5:9,10-diseco-3-hydroxy-5,9,17-trioxoandrosta-1(10),2-diene-4-oate hydrolase: mhpC (AMES_2495), AMES_7076.
  3-[(3aS,4S,7aS)-7a-Methyl-1,5-dioxo-octahydro-1H-inden-4-yl]propanoate => 3-[(3aS,4S,7aS)-7a-Methyl-1,5-dioxo-octahydro-1H-inden-4-yl]propanoyl-CoA. ATP + 3-[(3aS,4S,7aS)-7a-Methyl-1,5-dioxo-octahydro-1H-inden-4-yl]propanoate + CoA <=> AMP + Diphosphate + 3-[(3aS,4S,7aS)-7a-Methyl-1,5-dioxo-octahydro-1H-inden-4-yl]propanoyl-CoA (R10769, EC 6.2.1.41). Catalysed by HIP---CoA ligase: AMES_3346.
  5alpha-Androstane-3,17-dione => Androstenedione. 5alpha-Androstane-3,17-dione + Acceptor <=> Androstenedione + Reduced acceptor (R01834, EC 1.3.99.5). Catalysed by 3-oxo-5alpha-steroid 4-dehydrogenase: AMES_2493.
  5-Androstene-3,17-dione <=> Androstenedione (R09955, EC 5.3.3.1). Catalysed by steroid Delta-isomerase: AMES_6703.

The pathway described above: Steroid degradation - Amycolatopsis mediterranei S699
KEGG pathway amm00984
Class: Metabolism > Xenobiotics biodegradation and metabolism
